CDP-diacylglycerol biosynthesis in Mycoplasma leachii PG50

Class: Phospholipid metabolism. Proteins placed by automatic annotation (unreviewed entries).

Sub-pathway: CDP-diacylglycerol from sn-glycerol 3-phosphate
Step 3 of 3: phosphatidate cytidylyltransferase (EC 2.7.7.41). Genes: cdsA (MSB_A0354, E4PTX3)
  a 1,2-diacyl-sn-glycero-3-phosphate + CTP + H(+) = a CDP-1,2-diacyl-sn-glycerol + diphosphate [RHEA:16229]
